Others in Lelliottia amnigena
Subsystem of Lelliottia_amnigena_S30_bc30_testmultiplegenomes (TheMEMOLab/SalmonMicrobialGenomeAtlas_SMGA), a genome-scale metabolic model of Lelliottia amnigena. It holds 4 reactions and 7 genes.

reaction | equation | compartment | EC | gene rule | PMID
2,3-dihydroxybenzoate adenylate synthase | 2,3-Dihydroxybenzoate + ATP + H+ → (2,3-Dihydroxybenzoyl)adenylate + Diphosphate | cytosol | 2.7.7.58 | Lelliottia_amnigena_S30_bc30__testmultiplegenomes.RAST.CDS.987 | -
Malonate decarboxylase | Malonate + H+ → Acetate + CO2 | cytosol | - | Lelliottia_amnigena_S30_bc30__testmultiplegenomes.RAST.CDS.2565 or Lelliottia_amnigena_S30_bc30__testmultiplegenomes.RAST.CDS.2562 or Lelliottia_amnigena_S30_bc30__testmultiplegenomes.RAST.CDS.2564 or Lelliottia_amnigena_S30_bc30__testmultiplegenomes.RAST.CDS.2566 | -
NADPH protein-disulfide oxidoreductase | NADP+ + Protein dithiol ⇌ H+ + NADPH + Protein disulfide | cytosol | - | Lelliottia_amnigena_S30_bc30__testmultiplegenomes.RAST.CDS.1768 | -
Peptide-methionine thioredoxin-disulfide S-oxidoreductase | H2O + Peptide-L-methionine + Oxidized thioredoxin ⇌ Peptide-L-methionine (R)-S-oxide + Reduced thioredoxin | cytosol | - | Lelliottia_amnigena_S30_bc30__testmultiplegenomes.RAST.CDS.402 | -